MapMan bin: RNA processing > organelle machinery > pre-mRNA splicing > mitochondrial RNA splicing > group-II intron splicing > splicing factor (mCSF)
Species: Daucus carota
Database: MapMan bin assignment (PLAZA 5.0)
Identifier: 16.11.4.2.1.8
Parent bin: RNA processing > organelle machinery > pre-mRNA splicing > mitochondrial RNA splicing > group-II intron splicing

Genes assigned to this bin (2):
- DCAR_006892
- DCAR_009573
